Organism: Nelumbo nucifera
Source: SacredlotusCyc enzyme list, placed on PMN pathways by enzyme name (computationally predicted pathway/genome database)

Reaction steps:
1. urate + dioxygen + H2O => (S)-5-hydroxyisourate + hydrogen peroxide (EC 1.7.3.3)
   enzyme: urate hydroxylase, encoded by LOC104601391, LOC104590108
2. (S)-5-hydroxyisourate + H2O => (S)-2-oxo-4-hydroxy-4-carboxy-5-ureidoimidazoline + H+ (EC 3.5.2.17)
   enzyme: 5-hydroxyisourate hydrolase, encoded by LOC104610376, LOC104608806
3. H+ + (S)-2-oxo-4-hydroxy-4-carboxy-5-ureidoimidazoline => (S)-(+)-allantoin + CO2 (EC 4.1.1.97)
   enzyme: 5-hydroxy-2-oxo-4-ureido-2,5-dihydro-1H imidazole-5-carboxylate decarboxylase, encoded by LOC104610376, LOC104608806

Genes (4): LOC104601391, LOC104590108, LOC104610376, LOC104608806

The pathway described above is: urate conversion to allantoin I

Identifier: PWY-5691
Pathway class: Urate Degradation
Linked pathways: (S)-(+)-allantoin -> Allantoin Degradation
Evidence in the reference record: computational, experimental
References: PMID 1998721

Summary (from the reference record of this pathway):
The purine degradation pathway plays an important role in nitrogen metabolism in most organisms. The final product of de novo purine biosynthesis, IMP, is degraded through sequential enzymatic steps into urate, which contains a high level of nitrogen [PMID 11891236] (see purine nucleotides degradation I (plants)). In most organisms, including some bacteria, plants, and certain animals, urate is metabolized via a common pathway, producing the stereospecific form (S)-(+)-allantoin as the final product [PMID 16317038]. Some organisms that are not able to degrade urate include humans, apes, birds and reptiles [PMID 16462750]. It has previously been thought that allantoin is formed from urate in a single step, catalyzed by sepiapterin reductase. However, it is now established that the process involves three different enzymes [PMID 16462750]. In the first step of the pathway factor-independent urate hydroxylase catalyzes the conversion of urate to 5-hydroxyisourate. 5-hydroxyisourate is relatively unstable, and indeed decomposes in vitro to yield allantoin. However, this spontaneous reaction is unlikely to be physiologically relevant, because spontaneous decomposition yields racemic allantoin, while organisms contain mostly the (S)-(+)-allantoin enantiomer. An enzyme that catalyzes the hydrolysis of the N1-C6 bond of 5-hydroxyisourate, forming 2-oxo-4-hydroxy-4-carboxy-5-ureidoimidazoline, has been discovered and isolated from Glycine max [PMID 10567345]. An enzyme that catalyzes the decarboxylation of 2-oxo-4-hydroxy-4-carboxy-5-ureidoimidazoline to (S)-(+)-allantoin was first discovered in mouse [PMID 16462750] and later purified from Arabidopsis thaliana col[PMID 20167108, 20511299] and Bacillus subtilis [PMID 17567580]. This pathway is part of various metaboilc processes, including both degradative pathways, such as the degradation of purines to glyoxylate and urea or ammonia, and biosynthetic pathways, such as the plant biosynthesis of ureides, which is part of the mechanism used by tropical legumes to trasport the nitrogen fixed by their bacterial symbionts in the root nodules to the rest of the plant (see ureide biosynthesis).
